GABAergic synapse - Macaca fascicularis (crab-eating macaque)
KEGG pathway mcf04727
Organism: Macaca fascicularis (crab-eating macaque) (Eukaryotes > Animals > Mammals > Primates)
Projected from a reference pathway through KEGG orthologs, so not all of it need apply to this organism.
Class: Organismal Systems > Nervous system

Gamma aminobutyric acid (GABA) is the most abundant inhibitory neurotransmitter in the mammalian central nervous system (CNS). When released in the synaptic cleft, GABA binds to three major classes of receptors: GABAA, GABAB, and GABAC receptors. GABAA and GABAC receptors are ionotropic and mediate fast GABA responses by triggering chloride channel openings, while GABAB receptors are metabotropic and mediate slower GABA responses by activating G-proteins and influencing second messenger systems. GABAA receptors, the major sites for fast inhibitory neurotransmission in the CNS, are regulated by phosphorylation mechanisms, affecting both their functional properties and their cell surface mobility and trafficking. GABA release by the presynaptic terminal is negatively regulated by GABAB autoreceptors, and is cleared from the extracellular space by GABA transporters (GATs) located either on the presynaptic terminal or neighboring glial cells.

Interactions and regulation (reference wiring, genes placed by orthology)
- Key: -> activation, -| inhibition, => induced expression, =| repressed expression, --- binding, -+- dissociation, ..> indirect effect, -/- lost interaction, ... state change.
- TRAK2 --- GABRA4 group (GABRA4, GABRA2, GABRA3, GABRA5, GABRA6, GABRA1, GABRB1, GABRB3, GABRB2, GABRD, GABRE, GABRG1, GABRG3, GABRG2, GABRP, GABRQ)
- GABRA4 group --- PLCL1
- GABRA4 group --- HAP1
- GABARAPL1 group (GABARAPL1, GABARAPL2, GABARAP, 102122168 [GABARAP]) --- GABRA4 group
- GABRA4 group --- NSF
- 4-Aminobutanoate -> GABBR1/GABBR2; GABRA4 group; GABRR3/GABRR2/GABRR1
- GABBR1/GABBR2 -> GNAI2 group (GNAI2, GNAI3, GNAI1, GNAO1, GNB1, GNB2, GNB3, GNB4, GNB5, GNG2, GNG3, GNG4, GNG5, GNG7, GNG8, GNG10, GNG11, GNG12, GNG13, GNGT1, GNGT2, 102141053 [GNG5], 123568653 [GNG5], 123572350 [GNG5], 102125944 [GNG10])
- GNAI2 group -| ADCY1 group (ADCY1, ADCY2, ADCY3, ADCY4, ADCY5, ADCY6, ADCY7, ADCY8, ADCY9); CACNA1A/CACNA1B
- ADCY1 group -> 3',5'-Cyclic AMP
- 3',5'-Cyclic AMP -> PRKACB/PRKACG/PRKACA
- GABRA4 group --- GPHN
- GNAI2 group -> KCNJ6
- GNAI2 group -| CACNA1A group (CACNA1A, CACNA1B, CACNA1C, CACNA1D, CACNA1F, CACNA1S)

Genes
- GLS (101926081): glutaminase kidney isoform, mitochondrial isoform X1 [K01425; EC 3.5.1.2]
- GLS2 (102134559): glutaminase liver isoform, mitochondrial isoform X1 [K01425; EC 3.5.1.2]
- GAD1 (102117015): glutamate decarboxylase 1 isoform X1 [K01580; EC 4.1.1.15]
- GAD2 (102127825): glutamate decarboxylase 2 [K01580; EC 4.1.1.15]
- GLUL (101926704): glutamine synthetase [K01915; EC 6.3.1.2]
- PRKCA (102135875): protein kinase C alpha type isoform X2 [K02677; EC 2.7.11.13]
- CACNA1A (102130052): voltage-dependent P/Q-type calcium channel subunit alpha-1A isoform X1 [K04344]
- PRKACB (101926461): cAMP-dependent protein kinase catalytic subunit beta isoform X3 [K04345; EC 2.7.11.11]
- PRKACG (102117414): cAMP-dependent protein kinase catalytic subunit gamma [K04345; EC 2.7.11.11]
- PRKACA (102142443): cAMP-dependent protein kinase catalytic subunit alpha [K04345; EC 2.7.11.11]
- GNG12 (102126944): guanine nucleotide-binding protein G(I)/G(S)/G(O) subunit gamma-12 [K04347]
- GNAO1 (102131761): guanine nucleotide-binding protein G(o) subunit alpha isoform X1 [K04534]
- GNB1 (102120049): guanine nucleotide-binding protein G(I)/G(S)/G(T) subunit beta-1 [K04536]
- GNB2 (101867297): guanine nucleotide-binding protein G(I)/G(S)/G(T) subunit beta-2 [K04537]
- GNB4 (102125173): guanine nucleotide-binding protein subunit beta-4 isoform X1 [K04538]
- GNB5 (101866657): guanine nucleotide-binding protein subunit beta-5 isoform X2 [K04539]
- GNG3 (101925867): guanine nucleotide-binding protein G(I)/G(S)/G(O) subunit gamma-3 [K04540]
- GNG4 (102146209): guanine nucleotide-binding protein G(I)/G(S)/G(O) subunit gamma-4 [K04541]
- 102141053: guanine nucleotide-binding protein G(I)/G(S)/G(O) subunit gamma-5 [K04542]
- GNG5 (102145967): guanine nucleotide-binding protein G(I)/G(S)/G(O) subunit gamma-5 [K04542]
- 123568653: guanine nucleotide-binding protein G(I)/G(S)/G(O) subunit gamma-5-like [K04542]
- 123572350: LOW QUALITY PROTEIN: guanine nucleotide-binding protein G(I)/G(S)/G(O) subunit gamma-5-like [K04542]
- GNG7 (102115852): guanine nucleotide-binding protein G(I)/G(S)/G(O) subunit gamma-7 [K04543]
- GNG8 (107128232): guanine nucleotide-binding protein G(I)/G(S)/G(O) subunit gamma-8 isoform X1 [K04544]
- 102125944: guanine nucleotide-binding protein G(I)/G(S)/G(O) subunit gamma-10-like isoform X1 [K04545]
- GNG10 (107127614): guanine nucleotide-binding protein G(I)/G(S)/G(O) subunit gamma-10 [K04545]
- GNG11 (102133905): guanine nucleotide-binding protein G(I)/G(S)/G(O) subunit gamma-11 [K04546]
- GNG13 (123570590): guanine nucleotide-binding protein G(I)/G(S)/G(O) subunit gamma-13 [K04547]
- GNGT1 (102134312): guanine nucleotide-binding protein G(T) subunit gamma-T1 [K04548]
- GNGT2 (102142284): guanine nucleotide-binding protein G(I)/G(S)/G(O) subunit gamma-T2 [K04549]
- GABBR1 (101925799): gamma-aminobutyric acid type B receptor subunit 1 isoform X3 [K04615]
- GABBR2 (102117646): gamma-aminobutyric acid type B receptor subunit 2 isoform X1 [K04615]
- GNAI2 (101926144): guanine nucleotide-binding protein G(I) subunit alpha-2 [K04630]
- GNAI3 (102119905): guanine nucleotide-binding protein G(I) subunit alpha-3 [K04630]
- GNAI1 (102140224): guanine nucleotide-binding protein G(I) subunit alpha-1 isoform X1 [K04630]
- HAP1 (102126335): LOW QUALITY PROTEIN: huntingtin-associated protein 1 [K04647]
- CACNA1B (101925455): voltage-dependent N-type calcium channel subunit alpha-1B isoform X1 [K04849]
- CACNA1C (101865175): voltage-dependent L-type calcium channel subunit alpha-1C isoform X4 [K04850]
- CACNA1D (102138213): voltage-dependent L-type calcium channel subunit alpha-1D isoform X10 [K04851]
- CACNA1F (102119841): voltage-dependent L-type calcium channel subunit alpha-1F isoform X1 [K04853]
- CACNA1S (102131553): voltage-dependent L-type calcium channel subunit alpha-1S isoform X1 [K04857]
- KCNJ6 (102127724): G protein-activated inward rectifier potassium channel 2 [K05000]
- SLC6A1 (102143347): solute carrier family 6 (neurotransmitter transporter, GABA) member 1 [K05034]
- SLC6A11 (102142945): solute carrier family 6 (neurotransmitter transporter, GABA) member 11 [K05044]
- SLC6A12 (102139609): solute carrier family 6 (neurotransmitter transporter, betaine/GABA) member 12 [K05045]
- SLC6A13 (102141142): solute carrier family 6 (neurotransmitter transporter, GABA) member 13 [K05046]
- GABRA4 (101865036): gamma-aminobutyric acid receptor subunit alpha-4 [K05175]
- GABRA2 (102121641): gamma-aminobutyric acid receptor subunit alpha-2 isoform X3 [K05175]
- GABRA3 (102131510): gamma-aminobutyric acid receptor subunit alpha-3 isoform X1 [K05175]
- GABRA5 (102132191): gamma-aminobutyric acid receptor subunit alpha-5 isoform X1 [K05175]
- GABRA6 (102138159): gamma-aminobutyric acid receptor subunit alpha-6 isoform X1 [K05175]
- GABRA1 (102139513): gamma-aminobutyric acid receptor subunit alpha-1 [K05175]
- GABRB1 (101866597): gamma-aminobutyric acid receptor subunit beta-1 isoform X1 [K05181]
- GABRB3 (102131281): gamma-aminobutyric acid receptor subunit beta-3 isoform X1 [K05181]
- GABRB2 (102136509): gamma-aminobutyric acid receptor subunit beta-2 isoform X1 [K05181]
- GABRD (102117789): gamma-aminobutyric acid receptor subunit delta isoform X1 [K05184]
- GABRE (102129821): gamma-aminobutyric acid receptor subunit epsilon isoform X1 [K05185]
- GABRG1 (102120997): gamma-aminobutyric acid receptor subunit gamma-1 isoform X1 [K05186]
- GABRG3 (102133968): gamma-aminobutyric acid receptor subunit gamma-3 isoform X2 [K05186]
- GABRG2 (102141724): gamma-aminobutyric acid receptor subunit gamma-2 isoform X3 [K05186]
- GABRP (102136892): gamma-aminobutyric acid receptor subunit PI [K05189]
- GABRR3 (101925526): gamma-aminobutyric acid receptor subunit rho-3 [K05190]
- GABRR2 (102122520): gamma-aminobutyric acid receptor subunit rho-2 [K05190]
- GABRR1 (102122888): gamma-aminobutyric acid receptor subunit rho-1 [K05190]
- GABRQ (102132167): gamma-aminobutyric acid receptor subunit theta isoform X1 [K05192]
- SRC (102116225): proto-oncogene tyrosine-protein kinase Src isoform X1 [K05704; EC 2.7.10.2]
- NSF (101866905): vesicle-fusing ATPase isoform X2 [K06027; EC 3.6.4.6]
- GNB3 (102125334): guanine nucleotide-binding protein G(I)/G(S)/G(T) subunit beta-3 isoform X2 [K07825]
- GNG2 (101925341): guanine nucleotide-binding protein G(I)/G(S)/G(O) subunit gamma-2 [K07826]
- ADCY1 (102147015): adenylate cyclase type 1 isoform X1 [K08041; EC 4.6.1.1]
- ADCY2 (102130114): adenylate cyclase type 2 [K08042; EC 4.6.1.1]
- ADCY3 (101925741): adenylate cyclase type 3 isoform X3 [K08043; EC 4.6.1.1]
- ADCY4 (102123837): adenylate cyclase type 4 isoform X1 [K08044; EC 4.6.1.1]
- ADCY5 (102135142): adenylate cyclase type 5 isoform X1 [K08045; EC 4.6.1.1]
- ADCY6 (102116122): adenylate cyclase type 6 [K08046; EC 4.6.1.1]
- ADCY7 (102125718): adenylate cyclase type 7 isoform X1 [K08047; EC 4.6.1.1]
- ADCY8 (102144854): adenylate cyclase type 8 isoform X1 [K08048; EC 4.6.1.1]
- ADCY9 (102135923): adenylate cyclase type 9 isoform X1 [K08049; EC 4.6.1.1]
- GABARAPL1 (101864971): gamma-aminobutyric acid receptor-associated protein-like 1 [K08341]
- GABARAPL2 (101925587): gamma-aminobutyric acid receptor-associated protein-like 2 isoform X3 [K08341]
- 102122168: gamma-aminobutyric acid receptor-associated protein-like [K08341]
- GABARAP (102145217): gamma-aminobutyric acid receptor-associated protein [K08341]
- ABAT (102145640): 4-aminobutyrate aminotransferase, mitochondrial isoform X1 [K13524; EC 2.6.1.19, 2.6.1.22]
- SLC38A3 (102133362): solute carrier family 38 (sodium-coupled neutral amino acid transporter), member 3 [K13576]
- SLC38A2 (102117956): solute carrier family 38 (sodium-coupled neutral amino acid transporter), member 2 [K14207]
- SLC38A1 (102117589): solute carrier family 38 (sodium-coupled neutral amino acid transporter), member 1 [K14990]
- SLC38A5 (102129445): solute carrier family 38 (sodium-coupled neutral amino acid transporter), member 5 [K14992]
- SLC32A1 (102130972): vesicular inhibitory amino acid transporter [K15015]
- TRAK2 (101866715): trafficking kinesin-binding protein 2 [K15374]
- PLCL1 (102118968): inactive phospholipase C-like protein 1 [K15375]
- GPHN (101866909): gephyrin isoform X11 [K15376; EC 2.10.1.1, 2.7.7.75]
- PRKCB (102116992): protein kinase C beta type isoform X1 [K19662; EC 2.7.11.13]
- PRKCG (101865773): protein kinase C gamma type [K19663; EC 2.7.11.13]
- SLC12A5 (102118056): solute carrier family 12 (potassium/chloride transporter), member 5 [K23967]
